Organism: Chenopodium quinoa
Source: MapMan bin assignment (MapMan store resource 546)

Genes assigned to this bin (6):
aur62011135-ra, aur62011530-ra, aur62012386-ra, aur62013352-ra, aur62016352-ra, aur62031516-ra

MapMan bin: Cell wall organisation > cutin and suberin > biosynthesis regulation > transcription factor (SHN)
Identifier: 21.9.3.1
Parent bin: Cell wall organisation > cutin and suberin > biosynthesis regulation
